Glutathione metabolism - Deinococcus superficialis VB343
KEGG pathway dsj00480
Organism: Deinococcus superficialis VB343 (Prokaryotes > Bacteria > Deinococcota > Deinococcales)
Genes are placed on KEGG's reference pathway by orthology. The organism may not use every step.
Only part of this genome's gene assignments is listed here.
Class: Metabolism > Metabolism of other amino acids

## Reactions
- NADP+ => NADPH. 6-Phospho-D-gluconate + NADP+ <=> D-Ribulose 5-phosphate + CO2 + NADPH + H+ (R01528, EC 1.1.1.44). Catalysed by 6-phosphogluconate dehydrogenase: gnd (ACINK0_00310).
